MapMan bin: Photosynthesis > photophosphorylation > chlororespiration > NADH dehydrogenase-like (NDH) complex > assembly and maintenance > assembly factor (CRR1)
Species: Cucumis sativus L.
Database: MapMan bin assignment (PLAZA 5.0)
Identifier: 1.1.8.1.6.3
Parent bin: Photosynthesis > photophosphorylation > chlororespiration > NADH dehydrogenase-like (NDH) complex > assembly and maintenance

Genes assigned to this bin (1):
- CsaV3_3G016820
